2'-deoxymugineic acid phytosiderophore biosynthesis

Organism: Zea mays CML52
Source: MaizeGDB_E2P2_CML52 E2P2 pathway table (computationally predicted pathway/genome database)

Identifier: PWY-5912
Synonyms: DMA biosynthesis; Fe acquisition; iron acquisition; strategy II Fe-acquisition
Pathway class: Siderophore and Metallophore Biosynthesis
Linked pathways: 2'-deoxymugineate -> iron reduction and absorption -> Fe(III)-phytosiderophore transport -> hydroxylated mugineic acid phytosiderophore biosynthesis
Expected taxonomic range: Poaceae
Expected taxonomic range: Poaceae
References: PMID 16926158, 18034312, 15781441, 17951455, 11346963

Summary (from the reference record of this pathway):
Higher plants display different mechanisms of iron absorption the dicots and non-grass monocots extrude both protons and reducing substances from the roots and increase ferric reductases activity in the root plasma membrane in response to Fe deficiency referred to as Strategy I or iron reduction and absorption. The graminaceous monocots or Strategy II plants solubilize Fe by secreting phytosiderophores or mugineate's as seen in Fe(III)-phytosiderophore transport. The uptake is said to be facilitated by a putative transporter for the phytosiderophore-ferric Fe(III)-PS complex without a reduction process. The secreted mugineate's solubilize Fe3+ in the rhizosphere and is reabsorbed as Fe(III)-MA complex into the root plasma membrane [PMID 15781441]. Among the grasses rice is the least efficient in Fe uptake and is prone to Fe deficiency. A mutant isolated with a defective nicotianamine transferase 1 NAAT enzyme exhibited higher Fe accumulation, it is shown that the interruption of MA biosynthesis increases the plant's potential to trigger latent Fe-accumulation systems in rice [PMID 17951455]. NAS and NAATactivities have to increase for a corresponding increase in the secretion of MA's in Fe-deficient plants. Metabolic engineering of these enzymes in Fe-deficient crops is a desired goal in agricultural biotechnology. Hordeum vulgare is resistant to Fe deficiency and most of the genes and corresponding enzymes of mugineate biosynthetic pathway have been isolated and characterized [PMID 11346963]. All these enzymes are expressed in roots of Fe-deficient plants.

Reaction steps:
1. ATP + L-methionine + H2O => S-adenosyl-L-methionine + phosphate + diphosphate (EC 2.5.1.6; S-ADENMETSYN-RXN)
   enzyme: methionine adenosyltransferase, encoded by Zm00019ab125810, Zm00019ab320020, Zm00019ab328260, Zm00019ab342510, Zm00019ab403910
2. S-adenosyl-L-methionine => 3 H+ + L-nicotianamine + 3 S-methyl-5'-thioadenosine (EC 2.5.1.43; 2.5.1.43-RXN)
   enzyme: nicotianamine synthase, encoded by Zm00019ab014950, Zm00019ab051700, Zm00019ab208340, Zm00019ab319030, Zm00019ab382470, Zm00019ab382490, Zm00019ab382580, Zm00019ab382600, Zm00019ab382640
3. L-nicotianamine + 2-oxoglutarate <=> L-glutamate + 3''-deamino-3''-oxonicotianamine (EC 2.6.1.80; 2.6.1.80-RXN)
   enzyme: nicotianamine aminotransferase, encoded by Zm00019ab110370, Zm00019ab156030, Zm00019ab191800, Zm00019ab193310, Zm00019ab230680, Zm00019ab372130
4. 3''-deamino-3''-oxonicotianamine + NAD(P)H + H+ => 2'-deoxymugineate + NAD(P)+ (EC 1.1.1.285; 1.1.1.285-RXN)
   enzyme: 3''-deamino-3''-oxonicotianamine reductase, encoded by Zm00019ab010620, Zm00019ab025690, Zm00019ab079140, Zm00019ab079180, Zm00019ab098210, Zm00019ab406470, Zm00019ab409950

Genes (27): Zm00019ab125810, Zm00019ab320020, Zm00019ab328260, Zm00019ab342510, Zm00019ab403910, Zm00019ab014950, Zm00019ab051700, Zm00019ab208340, Zm00019ab319030, Zm00019ab382470, Zm00019ab382490, Zm00019ab382580, Zm00019ab382600, Zm00019ab382640, Zm00019ab110370, Zm00019ab156030, Zm00019ab191800, Zm00019ab193310, Zm00019ab230680, Zm00019ab372130, Zm00019ab010620, Zm00019ab025690, Zm00019ab079140, Zm00019ab079180, Zm00019ab098210, Zm00019ab406470, Zm00019ab409950
